DUMP biosynthesis in Podilymbus podiceps

Class: Pyrimidine metabolism. Proteins placed by automatic annotation (unreviewed entries).

Sub-pathway: dUMP from dCTP (dUTP route)
Step 2 of 2: dUTP diphosphatase (EC 3.6.1.23). Genes: Dut (PODPOD_R03083, A0A7L0SHE4)
  dUTP + H2O = dUMP + diphosphate + H(+) [RHEA:10248]
